IMP biosynthesis via de novo pathway in Affinirhizobium straminoryzae

Class: Purine metabolism. Proteins placed by automatic annotation (unreviewed entries).

Sub-pathway: IMP from 5-formamido-1-(5-phospho-D-ribosyl)imidazole-4-carboxamide
Step 1 of 1: IMP cyclohydrolase (EC 3.5.4.10); phosphoribosylaminoimidazolecarboxamide formyltransferase (EC 2.1.2.3). Genes: purH (FNA46_22955, A0A549SV42)
  IMP + H2O = 5-formamido-1-(5-phospho-D-ribosyl)imidazole-4-carboxamide [RHEA:18445]
  (6R)-10-formyltetrahydrofolate + 5-amino-1-(5-phospho-beta-D-ribosyl)imidazole-4-carboxamide = 5-formamido-1-(5-phospho-D-ribosyl)imidazole-4-carboxamide + (6S)-5,6,7,8-tetrahydrofolate [RHEA:22192]

Sub-pathway: N(1)-(5-phospho-D-ribosyl)glycinamide from 5-phospho-alpha-D-ribose 1-diphosphate
Step 1 of 2: amidophosphoribosyltransferase (EC 2.4.2.14). Genes: purF (FNA46_25565, A0A549SLG3)
  5-phospho-beta-D-ribosylamine + L-glutamate + diphosphate = 5-phospho-alpha-D-ribose 1-diphosphate + L-glutamine + H2O [RHEA:14905]
Step 2 of 2: phosphoribosylamine--glycine ligase (EC 6.3.4.13). Genes: purD (FNA46_09235, A0A549TBQ4)
  5-phospho-beta-D-ribosylamine + glycine + ATP = N(1)-(5-phospho-beta-D-ribosyl)glycinamide + ADP + phosphate + H(+) [RHEA:17453]

Sub-pathway: N(2)-formyl-N(1)-(5-phospho-D-ribosyl)glycinamide from N(1)-(5-phospho-D-ribosyl)glycinamide (10-formyl THF route)
Step 1 of 1: phosphoribosylglycinamide formyltransferase 1 (EC 2.1.2.2). Genes: purN (FNA46_12550, A0A549T9L5)
  N(1)-(5-phospho-beta-D-ribosyl)glycinamide + (6R)-10-formyltetrahydrofolate = N(2)-formyl-N(1)-(5-phospho-beta-D-ribosyl)glycinamide + (6S)-5,6,7,8-tetrahydrofolate + H(+) [RHEA:15053]

Sub-pathway: 5-amino-1-(5-phospho-D-ribosyl)imidazole from N(2)-formyl-N(1)-(5-phospho-D-ribosyl)glycinamide
Step 1 of 2: phosphoribosylformylglycinamidine synthase (EC 6.3.5.3). Genes: purS (FNA46_02830, A0A549TGC3), purL (FNA46_02805, A0A549TGE6)
  N(2)-formyl-N(1)-(5-phospho-beta-D-ribosyl)glycinamide + L-glutamine + ATP + H2O = 2-formamido-N(1)-(5-O-phospho-beta-D-ribosyl)acetamidine + L-glutamate + ADP + phosphate + H(+) [RHEA:17129]
Step 1 of 2: phosphoribosylformylglycinamidine synthase (EC 6.3.5.3); glutaminase (EC 3.5.1.2). Genes: purQ (FNA46_02820, A0A549TGF1)
  N(2)-formyl-N(1)-(5-phospho-beta-D-ribosyl)glycinamide + L-glutamine + ATP + H2O = 2-formamido-N(1)-(5-O-phospho-beta-D-ribosyl)acetamidine + L-glutamate + ADP + phosphate + H(+) [RHEA:17129]
  L-glutamine + H2O = L-glutamate + NH4(+) [RHEA:15889]
Step 2 of 2: phosphoribosylformylglycinamidine cyclo-ligase (EC 6.3.3.1). Genes: purM (FNA46_12545, A0A549T9L0)
  2-formamido-N(1)-(5-O-phospho-beta-D-ribosyl)acetamidine + ATP = 5-amino-1-(5-phospho-beta-D-ribosyl)imidazole + ADP + phosphate + H(+) [RHEA:23032]

Sub-pathway: 5-amino-1-(5-phospho-D-ribosyl)imidazole-4-carboxylate from 5-amino-1-(5-phospho-D-ribosyl)imidazole (N5-CAIR route)
Step 1 of 2: 5-(carboxyamino)imidazole ribonucleotide synthase (EC 6.3.4.18). Genes: purK (FNA46_23995, A0A549SQZ4)
  5-amino-1-(5-phospho-beta-D-ribosyl)imidazole + hydrogencarbonate + ATP = 5-carboxyamino-1-(5-phospho-D-ribosyl)imidazole + ADP + phosphate + 2 H(+) [RHEA:19317]
Step 2 of 2: 5-(carboxyamino)imidazole ribonucleotide mutase (EC 5.4.99.18). Genes: purE (FNA46_24000, A0A549SR11)
  5-carboxyamino-1-(5-phospho-D-ribosyl)imidazole + H(+) = 5-amino-1-(5-phospho-D-ribosyl)imidazole-4-carboxylate [RHEA:13193]

Sub-pathway: 5-amino-1-(5-phospho-D-ribosyl)imidazole-4-carboxamide from 5-amino-1-(5-phospho-D-ribosyl)imidazole-4-carboxylate
Step 1 of 2: phosphoribosylaminoimidazolesuccinocarboxamide synthase (EC 6.3.2.6). Genes: purC (FNA46_24840, A0A549SMZ2), purC (FNA46_02835, A0A549TGF4)
  5-amino-1-(5-phospho-D-ribosyl)imidazole-4-carboxylate + L-aspartate + ATP = (2S)-2-[5-amino-1-(5-phospho-beta-D-ribosyl)imidazole-4-carboxamido]succinate + ADP + phosphate + 2 H(+) [RHEA:22628]
Step 2 of 2: adenylosuccinate lyase (EC 4.3.2.2). Genes: FNA46_02860 (A0A549TGC1)
  N(6)-(1,2-dicarboxyethyl)-AMP = fumarate + AMP [RHEA:16853]
  (2S)-2-[5-amino-1-(5-phospho-beta-D-ribosyl)imidazole-4-carboxamido]succinate = 5-amino-1-(5-phospho-beta-D-ribosyl)imidazole-4-carboxamide + fumarate [RHEA:23920]

Sub-pathway: formate from 10-formyl-5,6,7,8-tetrahydrofolate
Step 1 of 1: formyltetrahydrofolate deformylase (EC 3.5.1.10). Genes: purU (FNA46_20345, A0A549T0D5), purU (FNA46_19710, A0A549T1J2)
  (6R)-10-formyltetrahydrofolate + H2O = (6S)-5,6,7,8-tetrahydrofolate + formate + H(+) [RHEA:19833]
